Organism: Flavobacterium beibuense F44-8. Proteins placed by automatic annotation (unreviewed entries).

Sub-pathway: D-alanine from L-alanine
Step 1 of 1: alanine racemase (EC 5.1.1.1). Genes: Q763_09215 (A0A0A2LPJ3)
  L-alanine = D-alanine [RHEA:20249]

Pathway: D-alanine biosynthesis (amino-acid biosynthesis) in Flavobacterium beibuense F44-8.
